# Seita.5G307700 targets

Organism: Setaria italica
Source: PlantRegMap
Method: promoter motif matches that lie in conserved elements or pass the FunTFBS conservation filter

Targets with a functional binding site (FunTFBS) (22):
Seita.1G107900 Seita.1G132400 Seita.2G125600 Seita.2G142500 Seita.2G306500 Seita.2G434900 Seita.3G061200 Seita.3G141700 Seita.3G141800 Seita.3G171500 Seita.3G295800 Seita.3G408600 Seita.5G002300 Seita.5G057100 Seita.5G311000 Seita.6G043300 Seita.7G061400 Seita.8G032400 Seita.8G212900 Seita.9G269700 Seita.9G338700 Seita.9G371300

Targets with a motif in a conserved element (58):
Seita.1G087000, Seita.1G170200, Seita.1G177400, Seita.1G222200, Seita.2G112200, Seita.2G167800, Seita.2G368000, Seita.2G369500, Seita.3G021900, Seita.3G061700, Seita.3G064500, Seita.3G108800, Seita.3G120300, Seita.3G138900, Seita.3G152500, Seita.3G285700, Seita.3G285800, Seita.3G294900, Seita.3G351000, Seita.4G123000, Seita.4G163600, Seita.4G183800, Seita.4G194000, Seita.4G216400, Seita.4G251200,
Seita.5G033200, Seita.5G103400, Seita.5G281500, Seita.5G309000, Seita.5G317800, Seita.5G380600, Seita.6G027600, Seita.6G083300, Seita.6G151600, Seita.7G006800, Seita.7G014300, Seita.7G037500, Seita.7G058800, Seita.7G073700, Seita.7G120000, Seita.7G149600, Seita.7G185300, Seita.7G287400, Seita.7G300700, Seita.8G012300, Seita.8G014000, Seita.8G041200, Seita.8G065500, Seita.8G081300, Seita.8G099900,
Seita.8G151600, Seita.8G152800, Seita.8G184700, Seita.9G146200, Seita.9G163600, Seita.9G242200, Seita.9G295800, Seita.9G453500
